Organism: Mus musculus
EC: 5.4.2.4; 5.4.2.11

Function
Plays a major role in regulating hemoglobin oxygen affinity by controlling the levels of its allosteric effector 2,3-bisphosphoglycerate (2,3-BPG). Also exhibits mutase (EC 5.4.2.1) activity.

Reactions catalysed
2,3-Diphosphoglyceric acid + Water <=> 3-Phosphoglyceric acid + Phosphate

Enzyme or complex: Phosphoglycerate mutase 1 (Bisphosphoglycerate mutase, Bpgm, UniProt P15327)